Organism: Helianthus annuus
Source: MapMan bin assignment (PLAZA 5.0)

Subgroup 1 (1):
HanXRQChr17g0546541

Subgroup 2 (1):
HanXRQChr11g0338241

MapMan bin: Cell cycle organisation > mitosis and meiosis > sister chromatid separation > cohesin loading > SCC2-SCC4 adherin complex
Identifier: 13.3.4.2.1
Parent bin: Cell cycle organisation > mitosis and meiosis > sister chromatid separation > cohesin loading
Child terms with annotated genes: Cell cycle organisation > mitosis and meiosis > sister chromatid separation > cohesin loading > SCC2-SCC4 adherin complex > adherin (SCC2) (1); Cell cycle organisation > mitosis and meiosis > sister chromatid separation > cohesin loading > SCC2-SCC4 adherin complex > adherin (SCC4) (1)
